EMBL GEMs Arcticibacter svalbardensis MN12 7: Glutamate metabolism
Organism: Arcticibacter svalbardensis MN12 7
6 reactions and 7 genes.
The model file names no subsystems; reactions are grouped by the subsystem or pathway that their identifiers have in BiGG, VMH, KEGG or MetaCyc, so a group may be only a fragment of its pathway.

reaction | equation | compartment | EC | gene rule | PMID
GLUNpp: Glutaminase | L-Glutamine + H2O -> L-Glutamate + Ammonium | periplasm | 6.3.5.5 | WP_016197327.1 | -
GLNS: Glutamine synthetase | ATP + L-Glutamate + Ammonium -> ADP + L-Glutamine + H+ + Phosphate | cytosol | 6.3.1.2 | WP_016194297.1 or WP_016197266.1 | -
GLUN: Glutaminase | L-Glutamine + H2O -> L-Glutamate + Ammonium | cytosol | 6.3.5.5 | WP_016193491.1 | -
GLUDxi: Glutamate dehydrogenase  NAD | L-Glutamate + H2O + Nicotinamide adenine dinucleotide -> 2-Oxoglutarate + H+ + Nicotinamide adenine dinucleotide - reduced + Ammonium | cytosol | 1.4.1.4 | WP_016196272.1 | -
GLUDy: Glutamate dehydrogenase (NADP) | L-Glutamate + H2O + Nicotinamide adenine dinucleotide phosphate <-> 2-Oxoglutarate + H+ + Nicotinamide adenine dinucleotide phosphate - reduced + Ammonium | cytosol | 1.4.1.4 | WP_016196272.1 | -
GLUSy: Glutamate synthase (NADPH) | 2-Oxoglutarate + L-Glutamine + H+ + Nicotinamide adenine dinucleotide phosphate - reduced -> 2 L-Glutamate + Nicotinamide adenine dinucleotide phosphate | cytosol | 1.4.1.13 | WP_016196175.1 and WP_016196176.1 | -

Genes: WP_016194297.1, WP_016197266.1, WP_016196272.1, WP_016193491.1, WP_016197327.1, WP_016196175.1, WP_016196176.1